Tricarboxylic acid cycle in Acidipila rosea

Class: Carbohydrate metabolism. Proteins placed by automatic annotation (unreviewed entries).

Sub-pathway: isocitrate from oxaloacetate
Step 1 of 2: citrate synthase (unknown stereospecificity) (EC 2.3.3.16); citrate (Si)-synthase (EC 2.3.3.1). Genes: C7378_1515 (A0A4R1L6S1)
  oxaloacetate + acetyl-CoA + H2O = citrate + CoA + H(+) [RHEA:16845]
Step 2 of 2: aconitate hydratase (EC 4.2.1.3). Genes: C7378_3037 (A0A4R1L3U1)
  citrate = D-threo-isocitrate [RHEA:10336]

Sub-pathway: succinate from succinyl-CoA (ligase route)
Step 1 of 1: succinate--CoA ligase (ADP-forming) (EC 6.2.1.5); succinate--CoA ligase (GDP-forming) (EC 6.2.1.4). Genes: sucC (C7378_2844, A0A4R1L158), sucD (C7378_2843, A0A4R1L3P6)
  succinate + ATP + CoA = succinyl-CoA + ADP + phosphate [RHEA:17661]
  GTP + succinate + CoA = succinyl-CoA + GDP + phosphate [RHEA:22120]
